MapMan bin: Cell division > cell cycle organisation > chromosome segregation > kinetochore proteins > NDC80 outer kinetochore complex > component MUN/SPC24
Species: Arabidopsis thaliana
Database: MapMan bin assignment (MapMan store resource 532)
Identifier: 13.2.3.3.2.4
Parent bin: Cell division > cell cycle organisation > chromosome segregation > kinetochore proteins > NDC80 outer kinetochore complex

Genes assigned to this bin (2):
- AT3G08880 (plectin-like protein)
- AT5G01570 (plectin-like protein)
